CTP biosynthesis via salvage pathway in Metschnikowia bicuspidata var. bicuspidata NRRL YB-4993

Class: Pyrimidine metabolism. Proteins placed by automatic annotation (unreviewed entries).

Sub-pathway: CTP from cytidine
Step 1 of 3: uridine/cytidine kinase (EC 2.7.1.48). Genes: METBIDRAFT_43881 (A0A1A0H7W5)
  cytidine + ATP = CMP + ADP + H(+) [RHEA:24674]
  uridine + ATP = UMP + ADP + H(+) [RHEA:16825]
